# Taurine and hypotaurine metabolism - Pandoraea pulmonicola
KEGG pathway ppul00430
Organism: Pandoraea pulmonicola (Prokaryotes > Bacteria > Betaproteobacteria > Pandoraea)
Genes are placed on KEGG's reference pathway by orthology. The organism may not use every step.
Class: Metabolism > Metabolism of other amino acids

Reactions:
Acetyl-CoA <=> Acetyl phosphate. Acetyl-CoA + Orthophosphate <=> CoA + Acetyl phosphate (R00230, EC 2.3.1.8). Catalysed by phosphate acetyltransferase: RO07_12130.
Sulfoacetaldehyde => Acetyl phosphate + Sulfite. Sulfoacetaldehyde + Orthophosphate <=> Acetyl phosphate + Sulfite (R05651, EC 2.3.3.15). Catalysed by sulfoacetaldehyde acetyltransferase: RO07_12135.
L-Glutamate => 2-Oxoglutarate. L-Glutamate + NAD+ + H2O <=> 2-Oxoglutarate + Ammonia + NADH + H+ (R00243, EC 1.4.1.2). Catalysed by glutamate dehydrogenase: RO07_00400.
Taurine => Sulfoacetaldehyde. Taurine + H2O + 2 Ferricytochrome c <=> Sulfoacetaldehyde + Ammonia + 2 Ferrocytochrome c + 2 H+ (R01685, EC 1.4.2.-). Catalysed by taurine dehydrogenase small subunit: RO07_12140; taurine dehydrogenase large subunit: RO07_12145.
Taurine => 5-L-Glutamyl-taurine. (5-L-Glutamyl)-peptide + Taurine <=> Peptide + 5-L-Glutamyl-taurine (R01687, EC 2.3.2.2). Catalysed by gamma-glutamyltranspeptidase / glutathione hydrolase: RO07_14020, RO07_14095.
L-Alanine <=> Pyruvate. L-Alanine + NAD+ + H2O <=> Pyruvate + Ammonia + NADH + H+ (R00396, EC 1.4.1.1). Catalysed by alanine dehydrogenase: RO07_17285.
